# Inositol phosphate metabolism - Comamonas odontotermitis
KEGG pathway codo00562
Organism: Comamonas odontotermitis (Prokaryotes > Bacteria > Betaproteobacteria > Comamonas)
Projected from a reference pathway through KEGG orthologs, so not all of it need apply to this organism.
Class: Metabolism > Carbohydrate metabolism

[Reactions]
* 1D-myo-Inositol 3-phosphate => myo-Inositol. 1D-myo-Inositol 3-phosphate + H2O <=> myo-Inositol + Orthophosphate (R01187, EC 3.1.3.25). Catalysed by myo-inositol-1(or 4)-monophosphatase: LAD35_14510.
* 1-Phosphatidyl-D-myo-inositol => Inositol 1-phosphate. 1-Phosphatidyl-D-myo-inositol + H2O <=> Inositol 1-phosphate + 1,2-Diacyl-sn-glycerol (R03332, EC 3.1.4.3). Catalysed by phospholipase C: LAD35_01205.
* Inositol 1-phosphate => myo-Inositol. Inositol 1-phosphate + H2O <=> myo-Inositol + Orthophosphate (R01185, EC 3.1.3.25). Catalysed by myo-inositol-1(or 4)-monophosphatase: LAD35_14510.
* 3-Oxopropanoate => Acetyl-CoA. 3-Oxopropanoate + CoA + NAD+ <=> Acetyl-CoA + CO2 + NADH + H+ (R00705, EC 1.2.1.18, 1.2.1.27). Catalysed by malonate-semialdehyde dehydrogenase (acetylating) / methylmalonate-semialdehyde dehydrogenase: LAD35_00355, LAD35_09405.
* 3-Oxopropanoate => Acetyl-CoA. 3-Oxopropanoate + CoA + NADP+ <=> Acetyl-CoA + CO2 + NADPH + H+ (R00706, EC 1.2.1.18). Catalysed by malonate-semialdehyde dehydrogenase (acetylating) / methylmalonate-semialdehyde dehydrogenase: LAD35_00355, LAD35_09405.
* Glycerone phosphate => D-Glyceraldehyde 3-phosphate. D-Glyceraldehyde 3-phosphate <=> Glycerone phosphate (R01015, EC 5.3.1.1). Catalysed by triosephosphate isomerase (TIM): tpiA (LAD35_05990).
* myo-Inositol 4-phosphate => myo-Inositol. myo-Inositol 4-phosphate + H2O <=> myo-Inositol + Orthophosphate (R01186, EC 3.1.3.25). Catalysed by myo-inositol-1(or 4)-monophosphatase: LAD35_14510.
